MapMan bin: RNA processing > organelle machinery > RNA modification > C-to-U RNA editing > PPR-type RNA editing factor activities > RNA editing factor (MEF18)
Species: Triticum aestivum
Database: MapMan bin assignment (PLAZA 5.0)
Identifier: 16.11.3.3.4.13
Parent bin: RNA processing > organelle machinery > RNA modification > C-to-U RNA editing > PPR-type RNA editing factor activities

Genes assigned to this bin (3):
- LOC123105028 (pentatricopeptide repeat-containing protein At5g19020, mitochondrial)
- LOC123113321 (pentatricopeptide repeat-containing protein At5g19020, mitochondrial)
- LOC123122833 (pentatricopeptide repeat-containing protein At5g19020, mitochondrial)
